Organism: Lupinus albus
Source: MapMan bin assignment (PLAZA 5.0)

Remodeling factor (1):
Lalb_Chr09g0322481

Methyltransferase (2):
Lalb_Chr01g0008651, Lalb_Chr03g0033391

Regulatory cofactor (2):
Lalb_Chr09g0327571, Lalb_Chr04g0247071

Chromomethylase (4):
Lalb_Chr09g0321331, Lalb_Chr09g0334611, Lalb_Chr16g0377271, Lalb_Chr24g0397301

ASI1-AIPP1-EDM2 silencing regulator complex (8):
Lalb_Chr24g0403601 Lalb_Chr18g0050351 Lalb_Chr23g0269401 Lalb_Chr10g0091981 Lalb_Chr08g0243321 Lalb_Chr14g0373611 Lalb_Chr08g0243341 Lalb_Chr17g0336351

BRAT1-BRP1 anti-silencing regulator complex (3):
Lalb_Chr20g0109491 Lalb_Chr25g0286211 Lalb_Chr01g0003191

MapMan bin: Chromatin organisation > DNA methylation > RNA-independent DNA methylation
Identifier: 12.5.2
Parent bin: Chromatin organisation > DNA methylation
Child terms with annotated genes: Chromatin organisation > DNA methylation > RNA-independent DNA methylation > chromatin remodeling factor (DDM1) (1); Chromatin organisation > DNA methylation > RNA-independent DNA methylation > DNA methyltransferase (MET) (2); Chromatin organisation > DNA methylation > RNA-independent DNA methylation > regulatory cofactor (ORTH/VIM) (2); Chromatin organisation > DNA methylation > RNA-independent DNA methylation > DNA chromomethylase (CMT) (4); Chromatin organisation > DNA methylation > RNA-independent DNA methylation > ASI1-AIPP1-EDM2 chromatin silencing regulator complex (8); Chromatin organisation > DNA methylation > RNA-independent DNA methylation > BRAT1-BRP1 anti-silencing regulator complex (3)
